A KEGG organism pathway
Organism: Mycolicibacter sinensis (Prokaryotes > Bacteria > Actinomycetota > Mycolicibacter)
Derived from the reference map by orthology, which does not show that the pathway is active here.

Reaction sequence 1 (genes listed for only part of it):
1) L-Methionine => S-Adenosyl-L-methionine. Orthophosphate + Diphosphate + S-Adenosyl-L-methionine <=> ATP + L-Methionine + H2O (R00177, EC 2.5.1.6). Catalysed by S-adenosylmethionine synthetase: metK (JDM601_2302).
2) S-Adenosyl-L-methionine => S-Adenosyl-L-homocysteine. Reaction R04858. No gene is listed for this step.
3) S-Adenosyl-L-homocysteine => L-Homocysteine. S-Adenosyl-L-homocysteine + H2O <=> Adenosine + L-Homocysteine (R00192, EC 3.13.2.1). Catalysed by adenosylhomocysteinase: sahH (JDM601_2988).
4) L-Serine + L-Homocysteine => L-Cystathionine. L-Serine + L-Homocysteine <=> L-Cystathionine + H2O (R01290, EC 4.2.1.22). Catalysed by cystathionine beta-synthase: cbs (JDM601_1023).

Reaction sequence 2 (genes listed for only part of it):
1) Tetrahydrofolate <=> 5,10-Methylenetetrahydrofolate. 5,10-Methylenetetrahydrofolate + Glycine + H2O <=> Tetrahydrofolate + L-Serine (R00945, EC 2.1.2.1). Catalysed by glycine hydroxymethyltransferase: glyA (JDM601_1039).
2) 5,10-Methylenetetrahydrofolate <=> 5,10-Methenyltetrahydrofolate. 5,10-Methylenetetrahydrofolate + NADP+ <=> 5,10-Methenyltetrahydrofolate + NADPH (R01220, EC 1.5.1.5). Catalysed by methylenetetrahydrofolate dehydrogenase (NADP+) / methenyltetrahydrofolate cyclohydrolase: folD (JDM601_3194).
3) 5,10-Methenyltetrahydrofolate <=> 10-Formyltetrahydrofolate. 5,10-Methenyltetrahydrofolate + H2O <=> 10-Formyltetrahydrofolate + H+ (R01655, EC 3.5.4.9). Catalysed by methylenetetrahydrofolate dehydrogenase (NADP+) / methenyltetrahydrofolate cyclohydrolase: folD.
4) 10-Formyltetrahydrofolate <=> Tetrahydrofolate. Reaction R00943. No gene is listed for this step.

Further reactions:
- 5-Methyltetrahydrofolate <=> Tetrahydrofolate. 5-Methyltetrahydrofolate + L-Homocysteine <=> Tetrahydrofolate + L-Methionine (R00946, EC 2.1.1.13). Catalysed by 5-methyltetrahydrofolate--homocysteine methyltransferase: metH (JDM601_1775).
- Tetrahydrofolate <=> 5,10-Methylenetetrahydrofolate. [Protein]-S8-aminomethyldihydrolipoyllysine + Tetrahydrofolate <=> Dihydrolipoylprotein + 5,10-Methylenetetrahydrofolate + Ammonia (R04125, EC 2.1.2.10). Catalysed by glycine cleavage system T protein (aminomethyltransferase): gcvT (JDM601_1692).
- 5,10-Methylenetetrahydrofolate <=> Dihydrofolate. dUMP + 5,10-Methylenetetrahydrofolate <=> Dihydrofolate + dTMP (R02101, EC 2.1.1.45). Catalysed by thymidylate synthase: thyA (JDM601_2510).
- Dihydrofolate <=> Tetrahydrofolate. Tetrahydrofolate + NAD+ <=> Dihydrofolate + NADH + H+ (R00936, EC 1.5.1.3). Catalysed by dihydrofolate reductase: dfrA (JDM601_2509).
- Dihydrofolate <=> Tetrahydrofolate. Tetrahydrofolate + NADP+ <=> Dihydrofolate + NADPH + H+ (R00939, EC 1.5.1.3). Catalysed by dihydrofolate reductase: dfrA.
- 5,10-Methylenetetrahydrofolate <=> Tetrahydrofolate. 5,10-Methylenetetrahydrofolate + dUMP + NADPH + H+ <=> Tetrahydrofolate + dTMP + NADP+ (R06613, EC 2.1.1.148). Catalysed by thymidylate synthase (FAD): thyX (JDM601_2504).
- 5,10-Methenyltetrahydrofolate => Folinic acid. Folinic acid <=> 5,10-Methenyltetrahydrofolate + H2O (R02300, EC 2.1.2.10). Catalysed by glycine cleavage system T protein (aminomethyltransferase): gcvT.
- Folinic acid => 5,10-Methenyltetrahydrofolate. ATP + Folinic acid + H+ <=> ADP + Orthophosphate + 5,10-Methenyltetrahydrofolate (R02301, EC 6.3.3.2). Catalysed by 5-formyltetrahydrofolate cyclo-ligase: JDM601_0940.
- 5,10-Methenyltetrahydrofolate => Tetrahydrofolate. 5'-Phosphoribosylglycinamide + 5,10-Methenyltetrahydrofolate + H2O <=> 5'-Phosphoribosyl-N-formylglycinamide + Tetrahydrofolate (R04326, EC 2.1.2.2). Catalysed by phosphoribosylglycinamide formyltransferase 1: purN (JDM601_0904).
- 10-Formyltetrahydrofolate => Tetrahydrofolate. 10-Formyltetrahydrofolate + H2O <=> Formate + Tetrahydrofolate (R00944, EC 3.5.1.10). Catalysed by formyltetrahydrofolate deformylase: purU (JDM601_2660).
- 10-Formyltetrahydrofolate <=> Tetrahydrofolate. 10-Formyltetrahydrofolate + 5'-Phosphoribosylglycinamide <=> Tetrahydrofolate + 5'-Phosphoribosyl-N-formylglycinamide (R04325, EC 2.1.2.2). Catalysed by phosphoribosylglycinamide formyltransferase 1: purN.
- 10-Formyltetrahydrofolate <=> Tetrahydrofolate. 10-Formyltetrahydrofolate + 1-(5'-Phosphoribosyl)-5-amino-4-imidazolecarboxamide <=> Tetrahydrofolate + 1-(5'-Phosphoribosyl)-5-formamido-4-imidazolecarboxamide (R04560, EC 2.1.2.3). Catalysed by phosphoribosylaminoimidazolecarboxamide formyltransferase / IMP cyclohydrolase: purH (JDM601_0905).
- L-Homocysteine => L-Methionine. S-Methyl-L-methionine + L-Homocysteine <=> 2 L-Methionine (R11063, EC 2.1.1.10). Catalysed by homocysteine S-methyltransferase: JDM601_1449.
- Folate => Tetrahydrofolate. Tetrahydrofolate + 2 NAD+ <=> Folate + 2 NADH + 2 H+ (R00937, EC 1.5.1.3). Catalysed by dihydrofolate reductase: dfrA.
- Folate => Tetrahydrofolate. Tetrahydrofolate + 2 NADP+ <=> Folate + 2 NADPH + 2 H+ (R00940, EC 1.5.1.3). Catalysed by dihydrofolate reductase: dfrA.
- Folate <=> Dihydrofolate. Dihydrofolate + NAD+ <=> Folate + NADH + H+ (R02235, EC 1.5.1.3). Catalysed by dihydrofolate reductase: dfrA.
- Folate <=> Dihydrofolate. Dihydrofolate + NADP+ <=> Folate + NADPH + H+ (R02236, EC 1.5.1.3). Catalysed by dihydrofolate reductase: dfrA.

Other genes on the map:
- gcvB (JDM601_1926): glycine dehydrogenase GcvB [K00281; EC 1.4.4.2]
- lpd (JDM601_0450): dihydrolipoamide dehydrogenase Lpd [K00382; EC 1.8.1.4]
- gcvH (JDM601_1921): glycine cleavage system H protein GcvH [K02437]

This pathway is One carbon pool by folate - Mycolicibacter sinensis.
KEGG pathway mjd00670
Class: Metabolism > Metabolism of cofactors and vitamins

Modules complete in this genome:
- Glycine cleavage system (M00621)
